Organism: Setaria viridis
Source: MapMan bin assignment (PLAZA 5.0)

Genes assigned to this bin (2):
- LOC117857461 (large ribosomal subunit protein eL28z)
- Sevir.3G166100

MapMan bin: Protein biosynthesis > ribosome biogenesis > large ribosomal subunit (LSU) > LSU proteome > component RPL28
Identifier: 17.1.2.1.29
Parent bin: Protein biosynthesis > ribosome biogenesis > large ribosomal subunit (LSU) > LSU proteome
